Organism: Pedobacter kyonggii. Proteins placed by automatic annotation (unreviewed entries).

Sub-pathway: L-histidine from 5-phospho-alpha-D-ribose 1-diphosphate
Step 1 of 9: ATP phosphoribosyltransferase (EC 2.4.2.17). Genes: hisG (EYS08_04860, A0A4Q9HG35)
  1-(5-phospho-beta-D-ribosyl)-ATP + diphosphate = 5-phospho-alpha-D-ribose 1-diphosphate + ATP [RHEA:18473]
Step 3 of 9: phosphoribosyl-AMP cyclohydrolase (EC 3.5.4.19); phosphoribosyl-ATP diphosphatase (EC 3.6.1.31). Genes: hisI (EYS08_04825, A0A4Q9HGG0)
  1-(5-phospho-beta-D-ribosyl)-5'-AMP + H2O = 1-(5-phospho-beta-D-ribosyl)-5-[(5-phospho-beta-D-ribosylamino)methylideneamino]imidazole-4-carboxamide [RHEA:20049]
  1-(5-phospho-beta-D-ribosyl)-ATP + H2O = 1-(5-phospho-beta-D-ribosyl)-5'-AMP + diphosphate + H(+) [RHEA:22828]
Step 4 of 9: 1-(5-phosphoribosyl)-5-[(5-phosphoribosylamino)methylideneamino]imidazole-4-carboxamide isomerase (EC 5.3.1.16). Genes: hisA (EYS08_04835, A0A4Q9HH71)
  1-(5-phospho-beta-D-ribosyl)-5-[(5-phospho-beta-D-ribosylamino)methylideneamino]imidazole-4-carboxamide = 5-[(5-phospho-1-deoxy-D-ribulos-1-ylimino)methylamino]-1-(5-phospho-beta-D-ribosyl)imidazole-4-carboxamide [RHEA:15469]
Step 5 of 9: imidazole glycerol-phosphate synthase (EC 4.3.2.10). Genes: hisF (EYS08_04830, A0A4Q9HGI1)
  5-[(5-phospho-1-deoxy-D-ribulos-1-ylimino)methylamino]-1-(5-phospho-beta-D-ribosyl)imidazole-4-carboxamide + L-glutamine = D-erythro-1-(imidazol-4-yl)glycerol 3-phosphate + 5-amino-1-(5-phospho-beta-D-ribosyl)imidazole-4-carboxamide + L-glutamate + H(+) [RHEA:24793]
Step 5 of 9: imidazole glycerol-phosphate synthase (EC 4.3.2.10); glutaminase (EC 3.5.1.2). Genes: hisH (EYS08_04840, A0A4V2JH56)
  5-[(5-phospho-1-deoxy-D-ribulos-1-ylimino)methylamino]-1-(5-phospho-beta-D-ribosyl)imidazole-4-carboxamide + L-glutamine = D-erythro-1-(imidazol-4-yl)glycerol 3-phosphate + 5-amino-1-(5-phospho-beta-D-ribosyl)imidazole-4-carboxamide + L-glutamate + H(+) [RHEA:24793]
  L-glutamine + H2O = L-glutamate + NH4(+) [RHEA:15889]
Step 6 of 9: imidazoleglycerol-phosphate dehydratase (EC 4.2.1.19); histidinol-phosphatase (EC 3.1.3.15). Genes: hisB (EYS08_04845, A0A4Q9HFS9)
  D-erythro-1-(imidazol-4-yl)glycerol 3-phosphate = 3-(imidazol-4-yl)-2-oxopropyl phosphate + H2O [RHEA:11040]
  L-histidinol phosphate + H2O = L-histidinol + phosphate [RHEA:14465]
Step 7 of 9: histidinol-phosphate transaminase (EC 2.6.1.9). Genes: hisC (EYS08_04850, A0A4Q9HFR9)
  L-histidinol phosphate + 2-oxoglutarate = 3-(imidazol-4-yl)-2-oxopropyl phosphate + L-glutamate [RHEA:23744]
Step 9 of 9: histidinol dehydrogenase (EC 1.1.1.23). Genes: hisD (EYS08_04855, A0A4Q9HFS8)
  L-histidinol + 2 NAD(+) + H2O = L-histidine + 2 NADH + 3 H(+) [RHEA:20641]

Pathway: L-histidine biosynthesis (amino-acid biosynthesis) in Pedobacter kyonggii.
